Pathway: Amino sugar and nucleotide sugar metabolism - Deinococcus soli (ex Cha et al. 2016)
KEGG pathway dch00520
Organism: Deinococcus soli (ex Cha et al. 2016) (Prokaryotes > Bacteria > Deinococcota > Deinococcus)
Genes are placed on KEGG's reference pathway by orthology. The organism may not use every step.
Only part of this genome's gene assignments is listed here.
Class: Metabolism > Glycan biosynthesis and metabolism

UDP-MurNAc biosynthesis, Fru-6P => UDP-MurNAc (module M00995, complete in this genome):
1) D-Fructose 6-phosphate => D-Glucosamine 6-phosphate. L-Glutamine + D-Fructose 6-phosphate <=> L-Glutamate + D-Glucosamine 6-phosphate (R00768, EC 2.6.1.16). Catalysed by glutamine---fructose-6-phosphate transaminase (isomerizing): SY84_10410.
2) D-Glucosamine 6-phosphate <=> alpha-D-Glucosamine 1-phosphate. alpha-D-Glucosamine 1-phosphate <=> D-Glucosamine 6-phosphate (R02060, EC 5.4.2.10). Catalysed by phosphoglucosamine mutase: SY84_15045.
3) alpha-D-Glucosamine 1-phosphate => N-Acetyl-alpha-D-glucosamine 1-phosphate. Acetyl-CoA + alpha-D-Glucosamine 1-phosphate <=> CoA + N-Acetyl-alpha-D-glucosamine 1-phosphate (R05332, EC 2.3.1.157). Catalysed by bifunctional UDP-N-acetylglucosamine pyrophosphorylase / glucosamine-1-phosphate N-acetyltransferase: SY84_12165.
4) N-Acetyl-alpha-D-glucosamine 1-phosphate => UDP-N-acetyl-alpha-D-glucosamine. UTP + N-Acetyl-alpha-D-glucosamine 1-phosphate <=> Diphosphate + UDP-N-acetyl-alpha-D-glucosamine (R00416, EC 2.7.7.23). Catalysed by bifunctional UDP-N-acetylglucosamine pyrophosphorylase / glucosamine-1-phosphate N-acetyltransferase: SY84_12165.
5) UDP-N-acetyl-alpha-D-glucosamine => UDP-N-acetyl-3-(1-carboxyvinyl)-D-glucosamine. Phosphoenolpyruvate + UDP-N-acetyl-alpha-D-glucosamine <=> UDP-N-acetyl-3-(1-carboxyvinyl)-D-glucosamine + Orthophosphate (R00660, EC 2.5.1.7). Catalysed by UDP-N-acetylglucosamine 1-carboxyvinyltransferase: SY84_06590.
6) UDP-N-acetyl-3-(1-carboxyvinyl)-D-glucosamine => UDP-N-acetylmuramate. UDP-N-acetylmuramate + NAD+ <=> UDP-N-acetyl-3-(1-carboxyvinyl)-D-glucosamine + NADH + H+ (R03191, EC 1.3.1.98). Catalysed by UDP-N-acetylmuramate dehydrogenase: SY84_02755. Alternatively: UDP-N-acetylmuramate + NADP+ <=> UDP-N-acetyl-3-(1-carboxyvinyl)-D-glucosamine + NADPH + H+ (R03192, EC 1.3.1.98). Catalysed by UDP-N-acetylmuramate dehydrogenase: SY84_02755.

UDP-Gal biosynthesis, Gal => UDP-Gal (module M00554, complete in this genome):
1) alpha-D-Galactose => alpha-D-Galactose 1-phosphate. ATP + alpha-D-Galactose <=> ADP + alpha-D-Galactose 1-phosphate (R01092, EC 2.7.1.6). Catalysed by galactokinase: SY84_01470.
2) alpha-D-Galactose 1-phosphate <=> UDP-alpha-D-galactose. UDP-glucose + alpha-D-Galactose 1-phosphate <=> D-Glucose 1-phosphate + UDP-alpha-D-galactose (R00955, EC 2.7.7.12). Catalysed by UDPglucose--hexose-1-phosphate uridylyltransferase: SY84_01465.

UDP-Glc biosynthesis, Glc => UDP-Glc (module M00549, partly present):
1) alpha-D-Glucose => alpha-D-Glucose 6-phosphate. ATP + alpha-D-Glucose <=> ADP + alpha-D-Glucose 6-phosphate (R01786, EC 2.7.1.2). Catalysed by glucokinase: SY84_09675. Alternatively: Polyphosphate + alpha-D-Glucose <=> Polyphosphate + alpha-D-Glucose 6-phosphate (R02189, EC 2.7.1.63). Catalysed by polyphosphate glucokinase: SY84_00370.
2) alpha-D-Glucose 6-phosphate <=> D-Glucose 1-phosphate. D-Glucose 1-phosphate <=> alpha-D-Glucose 6-phosphate (R00959, EC 5.4.2.2). Catalysed by phosphoglucomutase: SY84_11880.
3) D-Glucose 1-phosphate <=> UDP-glucose. Reaction R00289.

Further reactions:
- UDP-glucose <=> UDP-alpha-D-galactose (R00291, EC 5.1.3.2). Catalysed by UDP-glucose 4-epimerase: SY84_09430.
- UDP-N-acetyl-alpha-D-glucosamine <=> UDP-N-acetyl-D-mannosamine (R00420, EC 5.1.3.14). Catalysed by UDP-N-acetylglucosamine 2-epimerase (non-hydrolysing): SY84_00460.
- N-Acetyl-D-mannosamine => N-Acetyl-D-mannosamine 6-phosphate. ATP + N-Acetyl-D-mannosamine <=> ADP + N-Acetyl-D-mannosamine 6-phosphate (R02705, EC 2.7.1.60). Catalysed by N-acylmannosamine kinase: SY84_01250.
- N-Acetyl-D-mannosamine 6-phosphate <=> N-Acetyl-D-glucosamine 6-phosphate. N-Acetyl-D-glucosamine 6-phosphate <=> N-Acetyl-D-mannosamine 6-phosphate (R02087, EC 5.1.3.9). Catalysed by N-acylglucosamine-6-phosphate 2-epimerase: SY84_00530.
- Chitobiose => N-Acetyl-D-glucosamine. Chitobiose + H2O <=> 2 N-Acetyl-D-glucosamine (R00022, EC 3.2.1.52). Catalysed by beta-N-acetylhexosaminidase: SY84_00535; hexosaminidase: SY84_00520.
- alpha-D-Glucose 6-phosphate <=> beta-D-Fructose 6-phosphate (R02740, EC 5.3.1.9). Catalysed by glucose-6-phosphate isomerase: pgi (SY84_13325).
- alpha-D-Glucose 6-phosphate <=> D-Fructose 6-phosphate (R13199, EC 5.3.1.9). Catalysed by glucose-6-phosphate isomerase: pgi.
- D-Glucose 1-phosphate <=> ADP-glucose. ATP + D-Glucose 1-phosphate <=> Diphosphate + ADP-glucose (R00948, EC 2.7.7.27). Catalysed by glucose-1-phosphate adenylyltransferase: glgC (SY84_00475), SY84_12995.
- D-Glucose 1-phosphate => dTDP-glucose. dTTP + D-Glucose 1-phosphate <=> Diphosphate + dTDP-glucose (R02328, EC 2.7.7.24). Catalysed by glucose-1-phosphate thymidylyltransferase: SY84_06660, SY84_08010.
- 1,4-beta-D-Xylan => D-Xylose. D-Xylose + 1,4-beta-D-Xylan <=> 1,4-beta-D-Xylan + H2O (R01433, EC 3.2.1.37). Catalysed by xylan 1,4-beta-xylosidase: SY84_10280.
- D-Fructose => D-Fructose 6-phosphate. ATP + D-Fructose <=> ADP + D-Fructose 6-phosphate (R00760, EC 2.7.1.4). Catalysed by fructokinase: SY84_03760.

Modules complete in this genome:
- UDP-Gal biosynthesis, Gal => UDP-Gal (M00554)
- UDP-GlcNAc biosynthesis, prokaryotes, Fru-6P => UDP-GlcNAc (M00909)
- UDP-MurNAc biosynthesis, Fru-6P => UDP-MurNAc (M00995)
